Organism: Homo sapiens

Components:
- MALL (MAL-like protein, UniProt Q13021)
- ABRA (Actin-binding Rho-activating protein, UniProt Q8N0Z2)
- FBXO34 (F-box only protein 34, UniProt Q9NWN3)

hu.MAP: huMAP3_03625.1
Evidence: machine learning method evidence used in automatic assertion (ECO:0008004)

Complex: Predicted complex ABRA-FBXO34-MALL
Complex Portal accession: CPX-12877